Ergothioneine biosynthesis in Luteipulveratus halotolerans

Class: Amino-acid biosynthesis. Proteins placed by automatic annotation (unreviewed entries).

Member: glutamate--cysteine ligase (EC 6.3.2.2). Genes: egtA (VV01_10720, A0A0L6CPB6)
  L-cysteine + L-glutamate + ATP = gamma-L-glutamyl-L-cysteine + ADP + phosphate + H(+) [RHEA:13285]
Member: L-histidine N(alpha)-methyltransferase (EC 2.1.1.44). Genes: egtD (VV01_10705, A0A0L6CIU2)
  L-histidine + 3 S-adenosyl-L-methionine = hercynine + 3 S-adenosyl-L-homocysteine + 3 H(+) [RHEA:38471]
Member: gamma-glutamyl hercynylcysteine S-oxide hydrolase (EC 3.5.1.118). Genes: egtC (VV01_10710, A0A0L6CI98)
  gamma-L-glutamyl-hercynylcysteine S-oxide + H2O = S-(hercyn-2-yl)-L-cysteine S-oxide + L-glutamate [RHEA:42684]
